Pyridoxal 5'-phosphate salvage in Aureibaculum marinum

Class: Cofactor metabolism. Proteins placed by automatic annotation (unreviewed entries).

Sub-pathway: pyridoxal 5'-phosphate from pyridoxine 5'-phosphate
Step 1 of 1: pyridoxal 5'-phosphate synthase (EC 1.4.3.5). Genes: pdxH (EGM88_02110, A0A3N4P0W2)
  pyridoxine 5'-phosphate + O2 = pyridoxal 5'-phosphate + H2O2 [RHEA:15149]
  pyridoxamine 5'-phosphate + O2 + H2O = pyridoxal 5'-phosphate + H2O2 + NH4(+) [RHEA:15817]
